Organism: Plasticicumulans acidivorans. Proteins placed by automatic annotation (unreviewed entries).

Member: S-methyl-5'-thioinosine phosphorylase (EC 2.4.2.44). Genes: C7443_107105 (A0A317MYE3)
  S-methyl-5'-thioinosine + phosphate = 5-(methylsulfanyl)-alpha-D-ribose 1-phosphate + hypoxanthine [RHEA:30643]

Pathway: purine nucleoside salvage (purine metabolism) in Plasticicumulans acidivorans.
